Organism: Ligilactobacillus hayakitensis DSM 18933 = JCM 14209. Proteins placed by automatic annotation (unreviewed entries).

Sub-pathway: AMP from ADP
Step 1 of 1: adenylate kinase (EC 2.7.4.3). Genes: adk (FC40_GL001364, A0A0R1WPF2)
  AMP + ATP = 2 ADP [RHEA:12973]

Sub-pathway: AMP from adenine
Step 1 of 1: adenine phosphoribosyltransferase (EC 2.4.2.7). Genes: apt (FC40_GL000535, A0A0R1WLJ3)
  AMP + diphosphate = 5-phospho-alpha-D-ribose 1-diphosphate + adenine [RHEA:16609]

Pathway: AMP biosynthesis via salvage pathway (purine metabolism) in Ligilactobacillus hayakitensis DSM 18933 = JCM 14209.
